Protein modification > lipidation > Cys-linked prenylation
Oryza brachyantha, MapMan bin assignment (PLAZA 5.0)

Identifier: 18.3.2
Parent bin: Protein modification > lipidation
Child terms with annotated genes: Protein modification > lipidation > Cys-linked prenylation > type-I protein prenyltransferase heterodimer (3); Protein modification > lipidation > Cys-linked prenylation > farnesyl-L-cysteine lyase (FLCY) (1)

Protein modification > lipidation > Cys-linked prenylation > type-I protein prenyltransferase heterodimer (3):
- LOC102705494 (protein farnesyltransferase subunit beta)
- LOC102709026 (protein farnesyltransferase/geranylgeranyltransferase type-1 subunit alpha)
- LOC102716363 (geranylgeranyl transferase type-1 subunit beta)

Protein modification > lipidation > Cys-linked prenylation > farnesyl-L-cysteine lyase (FLCY) (1):
OB04G37890
